XMP biosynthesis via de novo pathway in Thermomonas carbonis

Class: Purine metabolism. Proteins placed by automatic annotation (unreviewed entries).

Sub-pathway: XMP from IMP
Step 1 of 1: IMP dehydrogenase (EC 1.1.1.205). Genes: guaB (H9L16_13400, A0A7G9SP67)
  IMP + NAD(+) + H2O = XMP + NADH + H(+) [RHEA:11708]
